Amino sugar and nucleotide sugar metabolism - Abyssogena phaseoliformis symbiont
KEGG pathway aphf00520
Organism: Abyssogena phaseoliformis symbiont (Prokaryotes > Bacteria > other Gammaproteobacteria > unclassified Gammaproteobacteria)
Genes are placed on KEGG's reference pathway by orthology. The organism may not use every step.
Class: Metabolism > Glycan biosynthesis and metabolism

[UDP-GlcNAc biosynthesis, prokaryotes, Fru-6P => UDP-GlcNAc (module M00909, complete in this genome)]
(1) D-Fructose 6-phosphate => D-Glucosamine 6-phosphate. L-Glutamine + D-Fructose 6-phosphate <=> L-Glutamate + D-Glucosamine 6-phosphate (R00768, EC 2.6.1.16). Catalysed by glutamine---fructose-6-phosphate transaminase (isomerizing): glmS (CVPH_1091).
(2) D-Glucosamine 6-phosphate <=> alpha-D-Glucosamine 1-phosphate. alpha-D-Glucosamine 1-phosphate <=> D-Glucosamine 6-phosphate (R02060, EC 5.4.2.10). Catalysed by phosphoglucosamine mutase: glmM (CVPH_1299).
(3) alpha-D-Glucosamine 1-phosphate => N-Acetyl-alpha-D-glucosamine 1-phosphate. Acetyl-CoA + alpha-D-Glucosamine 1-phosphate <=> CoA + N-Acetyl-alpha-D-glucosamine 1-phosphate (R05332, EC 2.3.1.157). Catalysed by bifunctional UDP-N-acetylglucosamine pyrophosphorylase / glucosamine-1-phosphate N-acetyltransferase: glmU (CVPH_1488).
(4) N-Acetyl-alpha-D-glucosamine 1-phosphate => UDP-N-acetyl-alpha-D-glucosamine. UTP + N-Acetyl-alpha-D-glucosamine 1-phosphate <=> Diphosphate + UDP-N-acetyl-alpha-D-glucosamine (R00416, EC 2.7.7.23). Catalysed by bifunctional UDP-N-acetylglucosamine pyrophosphorylase / glucosamine-1-phosphate N-acetyltransferase: glmU.

[UDP-MurNAc biosynthesis, anhMurNAc => UDP-MurNAc (module M00996, complete in this genome)]
(1) 1,6-Anhydro-N-acetyl-beta-muramate => N-Acetylmuramic acid 6-phosphate. ATP + 1,6-Anhydro-N-acetyl-beta-muramate + H2O <=> ADP + N-Acetylmuramic acid 6-phosphate (R12755, EC 2.7.1.170). Catalysed by anhydro-N-acetylmuramic acid kinase: anmK (CVPH_0018).
(2) N-Acetylmuramic acid 6-phosphate => N-Acetylmuramate. N-Acetylmuramic acid 6-phosphate + H2O <=> N-Acetylmuramate + Orthophosphate (R11785, EC 3.1.3.105). Catalysed by N-acetyl-D-muramate 6-phosphate phosphatase: CVPH_0749.
(3) N-Acetylmuramate => N-Acetylmuramic acid alpha-1-phosphate. N-Acetylmuramate + ATP <=> N-Acetylmuramic acid alpha-1-phosphate + ADP (R11024, EC 2.7.1.221). Catalysed by N-acetylmuramate 1-kinase: CVPH_0772.
(4) N-Acetylmuramic acid alpha-1-phosphate => UDP-N-acetylmuramate. N-Acetylmuramic acid alpha-1-phosphate + UTP <=> UDP-N-acetylmuramate + Diphosphate (R11025, EC 2.7.7.99). Catalysed by N-acetyl-alpha-D-muramate 1-phosphate uridylyltransferase: CVPH_0773.

[UDP-Glc biosynthesis, Glc => UDP-Glc (module M00549, partly present)]
(1) alpha-D-Glucose => alpha-D-Glucose 6-phosphate. Reaction R01786 or R02189. No gene is listed for this step.
(2) alpha-D-Glucose 6-phosphate <=> D-Glucose 1-phosphate. D-Glucose 1-phosphate <=> alpha-D-Glucose 6-phosphate (R00959, EC 5.4.2.2). Catalysed by phosphomannomutase / phosphoglucomutase: algC (CVPH_0433).
(3) D-Glucose 1-phosphate <=> UDP-glucose. UTP + D-Glucose 1-phosphate <=> Diphosphate + UDP-glucose (R00289, EC 2.7.7.9). Catalysed by UTP--glucose-1-phosphate uridylyltransferase: galU (CVPH_1093).

[Further reactions]
  UDP-N-acetyl-alpha-D-glucosamine => UDP-N-acetyl-3-(1-carboxyvinyl)-D-glucosamine. Phosphoenolpyruvate + UDP-N-acetyl-alpha-D-glucosamine <=> UDP-N-acetyl-3-(1-carboxyvinyl)-D-glucosamine + Orthophosphate (R00660, EC 2.5.1.7). Catalysed by UDP-N-acetylglucosamine 1-carboxyvinyltransferase: murA (CVPH_0590).
  D-Mannose 6-phosphate <=> D-Mannose 1-phosphate (R01818, EC 5.4.2.8). Catalysed by phosphomannomutase / phosphoglucomutase: algC.
  N-Acetyl-D-glucosamine => N-Acetyl-alpha-D-glucosamine 1-phosphate. N-Acetyl-D-glucosamine + ATP <=> N-Acetyl-alpha-D-glucosamine 1-phosphate + ADP (R08968, EC 2.7.1.162, 2.7.1.-). Catalysed by N-acetylmuramate 1-kinase: CVPH_0772.
  Chitobiose => N-Acetyl-D-glucosamine. Chitobiose + H2O <=> 2 N-Acetyl-D-glucosamine (R00022, EC 3.2.1.52). Catalysed by beta-N-acetylhexosaminidase: nagZ (CVPH_0262).
  alpha-D-Glucose 6-phosphate <=> beta-D-Fructose 6-phosphate (R02740, EC 5.3.1.9). Catalysed by glucose-6-phosphate isomerase: pgi (CVPH_1092).
  alpha-D-Glucose 6-phosphate <=> D-Fructose 6-phosphate (R13199, EC 5.3.1.9). Catalysed by glucose-6-phosphate isomerase: pgi.

[Other genes on the map]
  CVPH_0915: CDP-4-dehydro-6-deoxyglucose reductase [K00523; EC 1.17.1.1]

[Modules complete in this genome]
  UDP-GlcNAc biosynthesis, prokaryotes, Fru-6P => UDP-GlcNAc (M00909)
  UDP-MurNAc biosynthesis, anhMurNAc => UDP-MurNAc (M00996)
